Organism: Paradevosia tibetensis. Proteins placed by automatic annotation (unreviewed entries).

Sub-pathway: XMP from xanthine
Step 1 of 1: xanthine phosphoribosyltransferase (EC 2.4.2.22); hypoxanthine phosphoribosyltransferase (EC 2.4.2.8). Genes: gpt (FNA67_13780, A0A5B9DP70)
  XMP + diphosphate = xanthine + 5-phospho-alpha-D-ribose 1-diphosphate [RHEA:10800]
  GMP + diphosphate = guanine + 5-phospho-alpha-D-ribose 1-diphosphate [RHEA:25424]
  IMP + diphosphate = hypoxanthine + 5-phospho-alpha-D-ribose 1-diphosphate [RHEA:17973]

Pathway: XMP biosynthesis via salvage pathway (purine metabolism) in Paradevosia tibetensis.
